Cell cycle organisation > germline development > embryogenesis > E3 ubiquitin protein ligase (RHF)
Anthoceros agrestis, MapMan bin assignment (PLAZA 5.0)

Identifier: 13.7.4.4
Parent bin: Cell cycle organisation > germline development > embryogenesis

Genes assigned to this bin (1):
- AagrBONN_evm.TU.Sc2ySwM_228.2484
